Organism: Gallus gallus

Inferred computationally, by protein orthology, from the curated human pathway; names of forms and residue numbers follow that pathway's proteins.

Steps (the source gives no order; links and order are inferred where one step's product is used by another):

1. PFKFKB dimer phosphorylates Fru(6)P
Fru(6)P + ATP -> ADP + H+ + D-Fructose 2,6-bisphosphate
Location: cytosol
Catalyst: PFKFB dimers, 6-phosphofructo-2-kinase activity (active unit: PFKFB monomers) (EC 2.7.1.105)
Activators (+): D-Fructose 2,6-bisphosphate
Where:
  Fru(6)P = beta-D-fructofuranose 6-phosphate(2-)
  D-Fructose 2,6-bisphosphate = beta-D-fructofuranose 2,6-bisphosphate(4-)
  PFKFB dimers = any of PFKFB1 dimer, PFKFB2 dimer, PFKFB3 dimer, PFKFB4 dimer
  PFKFB1 dimer = complex of 2 PFKFB1
  PFKFB2 dimer = complex of 2 PFKFB2
  PFKFB3 dimer = complex of 2 PFKFB3
  PFKFB4 dimer = complex of 2 PFKFB4
References, PMID: 9464277, 2837207, 15896703, 3052289, 7574501, 10095107
Follows, from another pathway: GPI dimer isomerizes G6P
Leads to: step 2

2. PFKFKB dimer dephosphorylates fructose 2,6-bisphosphate
D-Fructose 2,6-bisphosphate + H2O -> Fru(6)P + Pi
Location: cytosol
Catalyst: p-PFKFB1 dimer, fructose-2,6-bisphosphate 2-phosphatase activity (EC 3.1.3.46)
Where:
  p-PFKFB1 dimer = complex of 2 p-S33-PFKFB1
  p-S33-PFKFB1: with O-phospho-L-serine at 33
References, PMID: 7574501
Leads to: step 1

Participating genes (4): PFKFB1, PFKFB2, PFKFB3, PFKFB4

Pathway: Regulation of glycolysis by fructose 2,6-bisphosphate metabolism
Reactome R-GGA-9634600; GO: obsolete regulation of glycolytic process through fructose-6-phosphate (GO:1904538)

Part of: Glycolysis

References, PMID: 7574501